Organism: Marchantia polymorpha
Source: MapMan bin assignment (MapMan store resource 538)

Genes assigned to this bin (1):
- mapoly0031s0068

MapMan bin: Protein homeostasis > ubiquitin-proteasome system > ubiquitin-fold protein conjugation > ubiquitin conjugation (ubiquitylation) > ubiquitin-ligase E3 activities > RING-domain E3 ligase activities > E3 ubiquitin ligase (LOG2/LUL)
Identifier: 19.2.2.1.4.3.10
Parent bin: Protein homeostasis > ubiquitin-proteasome system > ubiquitin-fold protein conjugation > ubiquitin conjugation (ubiquitylation) > ubiquitin-ligase E3 activities > RING-domain E3 ligase activities
